Tricarboxylic acid cycle in Aphidius gifuensis

Class: Carbohydrate metabolism. Proteins placed by automatic annotation (unreviewed entries).

Sub-pathway: isocitrate from oxaloacetate
Step 1 of 2: citrate synthase (unknown stereospecificity) (EC 2.3.3.16); citrate (Si)-synthase (EC 2.3.3.1). Genes: HCN44_003079 (A0A835CKL0)
  oxaloacetate + acetyl-CoA + H2O = citrate + CoA + H(+) [RHEA:16845]
Step 2 of 2: aconitate hydratase (EC 4.2.1.3). Genes: HCN44_002504 (A0A835CWX2)
  citrate = D-threo-isocitrate [RHEA:10336]

Sub-pathway: succinate from succinyl-CoA (ligase route)
Step 1 of 1: succinate--CoA ligase (ADP-forming) (EC 6.2.1.5); succinate--CoA ligase (GDP-forming) (EC 6.2.1.4). Genes: HCN44_002836 (A0A835CNX7), HCN44_005341 (A0A835CUI5)
  succinate + ATP + CoA = succinyl-CoA + ADP + phosphate [RHEA:17661]
  GTP + succinate + CoA = succinyl-CoA + GDP + phosphate [RHEA:22120]
Step 1 of 1: succinate--CoA ligase (GDP-forming) (EC 6.2.1.4). Genes: HCN44_007956 (A0A835CMH1)
  GTP + succinate + CoA = succinyl-CoA + GDP + phosphate [RHEA:22120]

Sub-pathway: fumarate from succinate (eukaryal route)
Step 1 of 1: succinate dehydrogenase (EC 1.3.5.1). Genes: HCN44_004134 (A0A834XY67), HCN44_004610 (A0A834XZK8), HCN44_009779 (A0A834Y4E4), HCN44_009778 (A0A834Y581)
  a quinone + succinate = fumarate + a quinol [RHEA:40523]

Not placed at a step:
Other members. Genes: HCN44_005634 (A0A834Y5Y7)
